# Secondary bile acid biosynthesis - Mycolicibacterium aurum
KEGG pathway mauu00121
Organism: Mycolicibacterium aurum (Prokaryotes > Bacteria > Actinomycetota > Mycolicibacterium)
Genes are placed on KEGG's reference pathway by orthology. The organism may not use every step.
Class: Metabolism > Lipid metabolism

The secondary bile acids are derived from the primary bile acids by the enzymatic action of intestinal bacteria through the process of deconjugation and dehydroxylation. The secondary bile acids in humans include deoxycholic acid and lithocholic acid, formed from the 7alpha-dehydroxylation of cholic acid and chenodeoxycholic acid, respectively.

## Genes
- hdhA_2 (NCTC10437_04635): dehydrogenase of uncharacterised specificity, short-chain alcohol dehydrogenase like protein [K00076; EC 1.1.1.159]
- NCTC10437_00256: acyl-CoA synthetase (AMP-forming)/AMP-acid ligase II [K15868; EC 6.2.1.7]
